Glycolysis in Saccharothrix ecbatanensis

Class: Carbohydrate degradation. Proteins placed by automatic annotation (unreviewed entries).

Sub-pathway: D-glyceraldehyde 3-phosphate and glycerone phosphate from D-glucose
Step 2 of 4: glucose-6-phosphate isomerase (EC 5.3.1.9). Genes: pgi (F4560_004183, A0A7W9M1X7)
  alpha-D-glucose 6-phosphate = beta-D-fructose 6-phosphate [RHEA:11816]
Step 3 of 4: diphosphate--fructose-6-phosphate 1-phosphotransferase (EC 2.7.1.90). Genes: pfp (F4560_008257, A0A7W9HU40)
  beta-D-fructose 6-phosphate + diphosphate = beta-D-fructose 1,6-bisphosphate + phosphate + H(+) [RHEA:13613]
Step 4 of 4: fructose-bisphosphate aldolase (EC 4.1.2.13). Genes: F4560_006325 (A0A7W9HQE5)
  beta-D-fructose 1,6-bisphosphate = D-glyceraldehyde 3-phosphate + dihydroxyacetone phosphate [RHEA:14729]

Sub-pathway: D-glyceraldehyde 3-phosphate from glycerone phosphate
Step 1 of 1: triose-phosphate isomerase (EC 5.3.1.1). Genes: tpiA (F4560_004196, A0A7W9HM48)
  D-glyceraldehyde 3-phosphate = dihydroxyacetone phosphate [RHEA:18585]

Sub-pathway: pyruvate from D-glyceraldehyde 3-phosphate
Step 2 of 5: phosphoglycerate kinase (EC 2.7.2.3). Genes: pgk (F4560_004197, A0A7W9HME5)
  (2R)-3-phosphoglycerate + ATP = (2R)-3-phospho-glyceroyl phosphate + ADP [RHEA:14801]
Step 3 of 5: phosphoglycerate mutase (2,3-diphosphoglycerate-dependent) (EC 5.4.2.11); phosphoglycerate mutase (2,3-diphosphoglycerate-independent) (EC 5.4.2.12). Genes: gpmA (F4560_006130, A0A7W9HQ14)
  (2R)-2-phosphoglycerate = (2R)-3-phosphoglycerate [RHEA:15901]
Step 4 of 5: phosphopyruvate hydratase (EC 4.2.1.11). Genes: eno (F4560_001446, A0A7W9HG74), eno (F4560_007345, A0A7W9HSB4)
  (2R)-2-phosphoglycerate = phosphoenolpyruvate + H2O [RHEA:10164]
Step 5 of 5: pyruvate kinase (EC 2.7.1.40). Genes: F4560_004837 (A0A7W9HML4)
  pyruvate + ATP = phosphoenolpyruvate + ADP + H(+) [RHEA:18157]
